One subsystem of 2315334.3 (emmamglass/ProbioticsAndWomensHealth), a genome-scale metabolic model of Helicobacter burdigaliensis: 3 reactions and 1 gene.
The model file names no subsystems; reactions are grouped by the subsystem or pathway that their identifiers have in BiGG, VMH, KEGG or MetaCyc, so a group may be only a fragment of its pathway.
Gene identifiers with a prefix, such as xyl:ET495_11770, appear to be sequence matches in KEGG and can belong to other species.

1. 2-phenyl-1,3-propanediol monocarbamate:NAD+ oxidoreductase, EC 1.1.1.1
   2-Phenyl-1,3-propanediol monocarbamate + NAD <-> 3-Carbamoyl-2-phenylpropionaldehyde + NADH + H+  (cytosol)
   Genes: xyl:ET495_11770

2. 4-hydroxy-5-phenyltetrahydro-1,3-oxazin-2-one:NAD+ oxidoreductase, EC 1.1.1.1
   4-Hydroxy-5-phenyltetrahydro-1,3-oxazin-2-one + NAD -> 5-Phenyl-1,3-oxazinane-2,4-dione + NADH + H+  (cytosol)
   Genes: xyl:ET495_11770

3. alcophosphamide:NAD+ oxidoreductase, EC 1.1.1.1
   Aldophosphamide + NADH + H+ <-> Alcophosphamide + NAD  (cytosol)
   Genes: xyl:ET495_11770

Subsystem: Drug metabolism - cytochrome P450